Glutathione metabolism in Nostoc minutum NIES-26

Class: Sulfur metabolism. Proteins placed by automatic annotation (unreviewed entries).

Member: glutathione gamma-glutamate hydrolase (EC 3.4.19.13); gamma-glutamyltransferase (EC 2.3.2.2). Genes: A6770_28445 (A0A367QKL6)
  glutathione + H2O = L-cysteinylglycine + L-glutamate [RHEA:28807]
  an N-terminal (5-L-glutamyl)-[peptide] + an alpha-amino acid = 5-L-glutamyl amino acid + an N-terminal L-alpha-aminoacyl-[peptide] [RHEA:23904]
  an S-substituted glutathione + H2O = an S-substituted L-cysteinylglycine + L-glutamate [RHEA:59468]
